# RNA biosynthesis > RNA polymerase II-dependent transcription > transcription co-activation > TAF module shared with SAGA/TFIId complexes > component TAF5

Organism: Fragaria vesca
Source: MapMan bin assignment (PLAZA 5.0)

Genes assigned to this bin (1):
- FvH4_2g41020

Identifier: 15.3.4.1.1
Parent bin: RNA biosynthesis > RNA polymerase II-dependent transcription > transcription co-activation > TAF module shared with SAGA/TFIId complexes
